One subsystem of AGORA2 Citrobacter amalonaticus FDAARGOS 122, a genome-scale metabolic model of Citrobacter amalonaticus FDAARGOS 122, version 2.01: 13 reactions and 13 genes.

reaction | equation | compartment | EC | gene rule | PMID
3,4-Dihydroxy-2-butanone-4-phosphate synthase | D-ribulose 5-phosphate(2-) => 3,4-dihydroxy-2-butanone 4-phosphate + Formate + H+ | cytosol | 4.1.99.12 | Citrobacter_amalonaticus_FDAARGOS_122__.RAST.CDS.2378 and Citrobacter_amalonaticus_FDAARGOS_122__.RAST.CDS.4252 | -
riboflavin synthase | 4-(1-D-Ribitylamino)-5-aminouracil + 3,4-dihydroxy-2-butanone 4-phosphate => 6,7-Dimethyl-8-(1-D-ribityl)lumazine + 2 H2O + phosphate | cytosol | 2.5.1.9 | Citrobacter_amalonaticus_FDAARGOS_122__.RAST.CDS.2872 | -
riboflavin synthase | 2 6,7-Dimethyl-8-(1-D-ribityl)lumazine => 4-(1-D-Ribitylamino)-5-aminouracil + Riboflavin | cytosol | 2.5.1.9 | Citrobacter_amalonaticus_FDAARGOS_122__.RAST.CDS.3901 | -
Riboflavin Kinase | ATP + Riboflavin => ADP + FMN + H+ | cytosol | 2.7.1.26 | Citrobacter_amalonaticus_FDAARGOS_122__.RAST.CDS.2520 and Citrobacter_amalonaticus_FDAARGOS_122__.RAST.CDS.2520 | -
FMN Adenylyltransferase | ATP + FMN + H+ => FAD + Diphosphate | cytosol | 2.7.7.2 | Citrobacter_amalonaticus_FDAARGOS_122__.RAST.CDS.2520 and Citrobacter_amalonaticus_FDAARGOS_122__.RAST.CDS.2520 | -
FMN reductase | FMN + H+ + NADH => Reduced FMN + NAD+ | cytosol | 1.5.1.29 | Citrobacter_amalonaticus_FDAARGOS_122__.RAST.CDS.3432 | -
Ferroxidase | 4 Fe2+ + 4 H+ + O2 => 4 Fe3+ + 2 H2O | cytosol | 1.16.3.1 | Citrobacter_amalonaticus_FDAARGOS_122__.RAST.CDS.3297 | -
GTP cyclohydrolase II | GTP + 3 H2O => 2,5-Diamino-6-hydroxy-4-(5-phosphoribosylamino)-pyrimidine + Formate + 2 H+ + Diphosphate | cytosol | 3.5.4.25 | Citrobacter_amalonaticus_FDAARGOS_122__.RAST.CDS.4252 | -
diaminohydroxyphosphoribosylaminopyrimidine deaminase | 2,5-Diamino-6-hydroxy-4-(5-phosphoribosylamino)-pyrimidine + H2O + H+ => 5-Amino-6-(5-phosphoribosylamino)uracil + Ammonium | cytosol | 3.5.4.26 | Citrobacter_amalonaticus_FDAARGOS_122__.RAST.CDS.2871 and Citrobacter_amalonaticus_FDAARGOS_122__.RAST.CDS.2871 | -
5-amino-6-(5-phosphoribosylamino)uracil reductase | 5-Amino-6-(5-phosphoribosylamino)uracil + H+ + NADPH => 5-Amino-6-(5-phosphoribitylamino)uracil + NADP+ | cytosol | 1.1.1.193 | Citrobacter_amalonaticus_FDAARGOS_122__.RAST.CDS.2871 | -
pyrimidine phosphatase | 5-Amino-6-(5-phosphoribitylamino)uracil + H2O => 4-(1-D-Ribitylamino)-5-aminouracil + phosphate | cytosol | 3.1.3.- | - | -
GTP diphosphokinase | ATP + GTP => AMP + Guanosine 3-diphosphate 5-triphosphate + H+ | cytosol | 2.7.6.5 | Citrobacter_amalonaticus_FDAARGOS_122__.RAST.CDS.765 or Citrobacter_amalonaticus_FDAARGOS_122__.RAST.CDS.1808 | -
5-Nucleotidase (dTMP) | H2O + NMN => phosphate + N-Ribosylnicotinamide | cytosol | 3.1.3.35, 3.1.3.5, 3.1.3.89 | (Citrobacter_amalonaticus_FDAARGOS_122__.RAST.CDS.2948 or Citrobacter_amalonaticus_FDAARGOS_122__.RAST.CDS.560) or Citrobacter_amalonaticus_FDAARGOS_122__.RAST.CDS.1346 | -

Genes: Citrobacter_amalonaticus_FDAARGOS_122__.RAST.CDS.2871, Citrobacter_amalonaticus_FDAARGOS_122__.RAST.CDS.2378, Citrobacter_amalonaticus_FDAARGOS_122__.RAST.CDS.4252, Citrobacter_amalonaticus_FDAARGOS_122__.RAST.CDS.3297, Citrobacter_amalonaticus_FDAARGOS_122__.RAST.CDS.2520, Citrobacter_amalonaticus_FDAARGOS_122__.RAST.CDS.3432, Citrobacter_amalonaticus_FDAARGOS_122__.RAST.CDS.765, Citrobacter_amalonaticus_FDAARGOS_122__.RAST.CDS.1808, Citrobacter_amalonaticus_FDAARGOS_122__.RAST.CDS.2948, Citrobacter_amalonaticus_FDAARGOS_122__.RAST.CDS.560, Citrobacter_amalonaticus_FDAARGOS_122__.RAST.CDS.1346, Citrobacter_amalonaticus_FDAARGOS_122__.RAST.CDS.2872, Citrobacter_amalonaticus_FDAARGOS_122__.RAST.CDS.3901

Subsystem: Vitamin B2 metabolism